Chemical carcinogenesis - DNA adducts - Galeopterus variegatus (Sunda flying lemur)
KEGG pathway gvr05204
Organism: Galeopterus variegatus (Sunda flying lemur) (Eukaryotes > Animals > Mammals > Dermoptera)
Derived from the reference map by orthology, which does not show that the pathway is active here.
Class: Human Diseases > Cancer: overview

It has been estimated that exposure to environmental chemical carcinogens may contribute significantly to the causation of a sizable fraction, perhaps a majority, of human cancers. Human carcinogens act through a variety of genotoxic and non-genotoxic mechanisms. Genotoxic carcinogens can attack biological macromolecules such as DNA and RNA either directly or indirectly through metabolism, resulting in the formation of adducts with these macromolecules. If DNA adducts escape cellular repair mechanisms and persist, they may lead to miscoding, resulting in permanent mutations. Mutations cause an undefined number of cell changes, translated into aberrant protein expression and in changes in cell cycle control.

Genes:
- 103581914: arylamine N-acetyltransferase 1 isoform X1 [K00622; EC 2.3.1.5]
- 103583638: uncharacterized protein LOC103583638 [K00799; EC 2.5.1.18]
- 103585612: glutathione S-transferase Mu 1 [K00799; EC 2.5.1.18]
- 103585621: glutathione S-transferase Mu 1-like [K00799; EC 2.5.1.18]
- GSTM3 (103585630): glutathione S-transferase Mu 3 [K00799; EC 2.5.1.18]
- 103587154: glutathione S-transferase theta-2B-like isoform X1 [K00799; EC 2.5.1.18]
- 103587155: glutathione S-transferase theta-4 [K00799; EC 2.5.1.18]
- 103587156: glutathione S-transferase theta-1-like [K00799; EC 2.5.1.18]
- 103587157: glutathione S-transferase theta-1 isoform X1 [K00799; EC 2.5.1.18]
- MGST2 (103587634): microsomal glutathione S-transferase 2 [K00799; EC 2.5.1.18]
- 103588056: cytochrome P450 1A2 [K07409; EC 1.14.14.1]
- 103588057: cytochrome P450 1A1 [K07408; EC 1.14.14.1]
- UGT1A6 (103590113): UDP-glucuronosyltransferase 1-6 isoform X1 [K00699; EC 2.4.1.17]
- HSD11B1L (103590764): hydroxysteroid 11-beta-dehydrogenase 1-like protein [K15680; EC 1.1.1.146]
- PTGS2 (103592767): prostaglandin G/H synthase 2 [K11987; EC 1.14.99.1]
- CBR1 (103592861): carbonyl reductase [NADPH] 1 [K00079; EC 1.1.1.184, 1.1.1.189, 1.1.1.197]
- GSTO2 (103593805): glutathione S-transferase omega-2 [K00799; EC 2.5.1.18]
- HPGDS (103594616): hematopoietic prostaglandin D synthase [K04097; EC 5.3.99.2, 2.5.1.18]
- MGST3 (103595313): microsomal glutathione S-transferase 3 [K00799; EC 2.5.1.18]
- 103595603: sulfotransferase 1A1 [K01014; EC 2.8.2.1]
- 103597628: cytochrome P450 2C18-like isoform X1 [K17718; EC 1.14.14.1]
- GSTP1 (103597997): glutathione S-transferase P [K23790; EC 2.5.1.18]
- HSD11B1 (103598263): corticosteroid 11-beta-dehydrogenase isozyme 1 [K15680; EC 1.1.1.146]
- UGT2A3 (103598524): UDP-glucuronosyltransferase 2A3 isoform X1 [K00699; EC 2.4.1.17]
- 103599869: UDP-glucuronosyltransferase 2B4-like isoform X1 [K00699; EC 2.4.1.17]
- 103599871: LOW QUALITY PROTEIN: UDP-glucuronosyltransferase 2C1-like [K00699; EC 2.4.1.17]
- 103599872: UDP-glucuronosyltransferase 2A2 isoform X1 [K00699; EC 2.4.1.17]
- 103599873: UDP-glucuronosyltransferase 2C1-like [K00699; EC 2.4.1.17]
- EPHX1 (103600115): epoxide hydrolase 1 [K01253; EC 3.3.2.9]
- GSTK1 (103600456): glutathione S-transferase kappa 1 isoform X1 [K13299; EC 2.5.1.18]
- 103600797: cytochrome P450 1B1 [K07410; EC 1.14.14.1]
- MGST1 (103601973): microsomal glutathione S-transferase 1 [K00799; EC 2.5.1.18]
- GSTO1 (103605422): glutathione S-transferase omega-1 [K00799; EC 2.5.1.18]
- 103605424: glutathione S-transferase omega-2-like [K00799; EC 2.5.1.18]
- 103606316: cytochrome P450 3A4-like [K07424; EC 1.14.14.1]
- 103606317: cytochrome P450 3A21-like [K07424; EC 1.14.14.1]
- SULT2A1 (103607526): bile salt sulfotransferase [K11822; EC 2.8.2.14]
- 103609025: glutathione S-transferase A2 isoform X1 [K00799; EC 2.5.1.18]
- GSTA4 (103609252): glutathione S-transferase A4 isoform X1 [K00799; EC 2.5.1.18]
- 103609276: LOW QUALITY PROTEIN: cytochrome P450 2C55-like [K17718; EC 1.14.14.1]
- 103609277: cytochrome P450 2C20-like [K17718; EC 1.14.14.1]
- 103609289: cytochrome P450 2E1 isoform X1 [K07415; EC 1.14.14.-]
- 103609494: UDP-glucuronosyltransferase 1-6-like [K00699; EC 2.4.1.17]
- 103609495: LOW QUALITY PROTEIN: UDP-glucuronosyltransferase 1-8-like [K00699; EC 2.4.1.17]
- 103609500: UDP-glucuronosyltransferase 2B15-like [K00699; EC 2.4.1.17]
- 103609510: cytochrome P450 2C19-like [K07413; EC 1.14.14.1]
- 103609514: cytochrome P450 2C19-like [K07413; EC 1.14.14.1]
- 103609927: cytochrome P450 2C9-like [K07413; EC 1.14.14.1]
- 103610437: cytochrome P450 2C42-like [K07413; EC 1.14.14.1]
- 103610440: UDP-glucuronosyltransferase 2A1-like [K00699; EC 2.4.1.17]
- 103610588: cytochrome P450 2C42-like [K07413; EC 1.14.14.1]
- 103610831: cytochrome P450 2C9-like [K17718; EC 1.14.14.1]
- 103610943: cytochrome P450 2C9-like [K17718; EC 1.14.14.1]

Compounds on the reference map, across all species:
Hydrogen peroxide; Naphthalene-1,2-diol; N-Acetoxy-4-aminobiphenyl; N-Hydroxy-4-aminobiphenyl; Chromium; Ethylene; Ethylene oxide; 1,2-Dichloroethane; Chloroacetaldehyde; Vinyl chloride; Aflatoxin B1; Melphalan; Benzo[a]pyrene; Thiotepa; 4-Aminobiphenyl; 9-Hydroxybenzo[a]pyrene; N-Nitrosodimethylamine; 1,2-Naphthoquinone; Benzo[a]pyrene-9,10-oxide; Benzo[a]pyrene-7,8-oxide; Benzo[a]pyrene-4,5-oxide; Benzo[a]pyrene-7,8-dihydrodiol; Benzo[a]pyrene-7,8-dihydrodiol-9,10-oxide; 9-Hydroxybenzo[a]pyrene-4,5-oxide; 4,5-Dihydro-4-hydroxy-5-S-glutathionyl-benzo[a]pyrene; 7,8-Dihydro-7-hydroxy-8-S-glutathionyl-benzo[a]pyrene; Glutathione episulfonium ion; 2-Amino-1-methyl-6-phenylimidazo[4,5-b]pyridine; 4-(N-Nitrosomethylamino)-1-(3-pyridyl)-1-butanone; Hydroxyl radical; Sulfur mustard; 2-Amino-3-methylimidazo[4,5-f]quinoline; MeIQx; 7,12-Dimethylbenz[a]anthracene; 1a,11b-Dihydro-4,9-dimethylbenz[a]anthra[3,4-b]oxirene; trans-3,4-Dihydro-3,4-dihydroxy-7,12-dimethylbenz[a]anthracene; Sudan I; (1aalpha,2beta,3alpha,11calpha)-1a,2,3,11c-Tetrahydro-6,11-dimethylbenzo[6,7]phenanthro[3,4-b]oxirene-2,3-diol; 7-Hydroxymethyl-12-methylbenz[a]anthracene; 7-Hydroxymethyl-12-methylbenz[a]anthracene sulfate; 4-[(Hydroxymethyl)nitrosoamino]-1-(3-pyridinyl)-1-butanone; 4-(Nitrosoamino)-1-(3-pyridinyl)-1-butanone; 4-Hydroxy-1-(3-pyridinyl)-1-butanone; 4-Hydroxy-4-(methylnitrosoamino)-1-(3-pyridinyl)-1-butanone; 4-Oxo-1-(3-pyridyl)-1-butanone; N-Nitrosomethanamine; 3-Succinoylpyridine; 4-(Methylnitrosamino)-1-(3-pyridyl)-1-butanol; 1-(Methylnitrosoamino)-4-(3-pyridinyl)-1,4-butanediol; 5-(3-Pyridyl)-2-hydroxytetrahydrofuran; gamma-Hydroxy-3-pyridinebutanoate; alpha-[3-[(Hydroxymethyl)nitrosoamino]propyl]-3-pyridinemethanol; alpha-[3-(Nitrosoamino)propyl]-3-pyridinemethanol; 1-(3-Pyridinyl)-1,4-butanediol; Aflatoxin B1-exo-8,9-epoxide; 4-(Methylnitrosamino)-1-(1-oxido-3-pyridinyl)-1-butanone; 4-(Methylnitrosamino)-1-(3-pyridyl-N-oxide)-1-butanol; 4-(Methylnitrosamino)-1-(3-pyridyl)-1-butanol glucuronide; NNAL-N-glucuronide; 1-Phenylazo-2,6-dihydroxynaphthalene; 1-(4-Hydroxyphenylazo)-2-naphthol; 1-(4-Hydroxyphenylazo)-naphthalene-2,6-diol; 1-(3,4-Dihydroxyphenylazo)-2-naphthol; Benzenediazonium; 4-Acetylaminobiphenyl; 2-Hydroxyamino-1-methyl-6-phenylimidazo[4,5-b]pyridine; 2-Acetoxyamino-1-methyl-6-phenylimidazo[4,5-b]pyridine; N-Sulfonyloxy-PhIP; N-Hydroxy-IQ; N-Acetoxy-IQ; N-Hydroxy-MeIQx; N-Acetoxy-MeIQx; alpha-Hydroxy-NDMA; Methyldiazonium ion; Chloroethylene oxide; S-(2-Chloroethyl)glutathione; 1,2-Dichloroethanol; Methyldiazohydroxide

Related pathways:
- Metabolism of xenobiotics by cytochrome P450; Colorectal cancer; Renal cell carcinoma; Prostate cancer; Bladder cancer; Acute myeloid leukemia; Small cell lung cancer; Non-small cell lung cancer; Breast cancer; Hepatocellular carcinoma; Gastric cancer
